# Cellular respiration > oxidative phosphorylation > cytochrome c oxidase complex > accessory assembly components > membrane insertase component COX18/Oxa1

Organism: Anthoceros agrestis
Source: MapMan bin assignment (PLAZA 5.0)

Genes assigned to this bin (2):
- AagrBONN_evm.TU.Sc2ySwM_117.3538
- AagrBONN_evm.TU.Sc2ySwM_228.702

Identifier: 2.4.5.2.6
Parent bin: Cellular respiration > oxidative phosphorylation > cytochrome c oxidase complex > accessory assembly components
